One subsystem of EMBL GEMs Dokdonia pacifica DSM 25597, a genome-scale metabolic model of Dokdonia pacifica DSM 25597: 3 reactions and 2 genes.
The model file names no subsystems; reactions are grouped by the subsystem or pathway that their identifiers have in BiGG, VMH, KEGG or MetaCyc, so a group may be only a fragment of its pathway.

1. Glycine C acetyltransferase  irreversible, EC 2.3.1.37
   L-2-Amino-3-oxobutanoate + CoA → Acetyl-CoA + Glycine  (cytosol)
   Genes: WP_089370224.1

2. L-allo-Threonine Aldolase, EC 4.1.2.5
   L-Allo-threonine → Acetaldehyde + Glycine  (cytosol)
   Genes: WP_089371207.1

3. Threonine aldolase, EC 4.1.2.5
   L-Threonine → Acetaldehyde + Glycine  (cytosol)
   Genes: WP_089371207.1

Subsystem: Glycine, serine, alanine, and threonine metabolism